Pathway: Proteasome - Molossus molossus (Pallas's mastiff bat)
KEGG pathway mmf03050
Organism: Molossus molossus (Pallas's mastiff bat) (Eukaryotes > Animals > Mammals > Chiroptera)
Genes are placed on KEGG's reference pathway by orthology. The organism may not use every step.
Class: Genetic Information Processing > Folding, sorting and degradation

The proteasome is a protein-destroying apparatus involved in many essential cellular functions, such as regulation of cell cycle, cell differentiation, signal transduction pathways, antigen processing for appropriate immune responses, stress signaling, inflammatory responses, and apoptosis. It is capable of degrading a variety of cellular proteins in a rapid and timely fashion and most substrate proteins are modified by ubiquitin before their degradation by the proteasome. The proteasome is a large protein complex consisting of a proteolytic core called the 20S particle and ancillary factors that regulate its activity in various ways. The most common form is the 26S proteasome containing one 20S core particle and two 19S regulatory particles that enable the proteasome to degrade ubiquitinated proteins by an ATP-dependent mechanism. Another form is the immunoproteasome containing two 11S regulatory particles, PA28 alpha and PA28 beta, which are induced by interferon gamma under the conditions of intensified immune response. Other regulatory particles include PA28 gamma and PA200. Although PA28 gamma also belongs to a family of activators of the 20S proteasome, it is localized within the nucleus and forms a homoheptamer. PA28 gamma has been implicated in the regulation of cell cycle progression and apoptosis. PA200 has been identified as a large nuclear protein that stimulates proteasomal hydrolysis of peptides.

[Genes]
- PSMD2 (118617179): 26S proteasome non-ATPase regulatory subunit 2 [K03028]
- PSMB5 (118617880): proteasome subunit beta type-5 [K02737; EC 3.4.25.1]
- ADRM1 (118618247): proteasomal ubiquitin receptor ADRM1 [K06691]
- PSMA7 (118618312): proteasome subunit alpha type-7 [K02731; EC 3.4.25.1]
- PSMF1 (118618423): proteasome inhibitor PI31 subunit [K06700]
- PSMA8 (118618670): proteasome subunit alpha-type 8 [K02731; EC 3.4.25.1]
- 118619011: proteasome subunit alpha type-5-like [K02729; EC 3.4.25.1]
- SEM1 (118619200): 26S proteasome complex subunit SEM1 [K10881]
- PSMC2 (118619587): 26S proteasome regulatory subunit 7 isoform X1 [K03061]
- PSMA2 (118619827): proteasome subunit alpha type-2 [K02726; EC 3.4.25.1]
- PSMB11 (118620681): LOW QUALITY PROTEIN: proteasome subunit beta type-11 [K11598; EC 3.4.25.1]
- PSMB8 (118621115): proteasome subunit beta type-8 isoform X1 [K02740; EC 3.4.25.1]
- PSMB9 (118621144): proteasome subunit beta type-9 [K02741; EC 3.4.25.1]
- PSMB1 (118621835): proteasome subunit beta type-1 [K02732; EC 3.4.25.1]
- 118622916: proteasome maturation protein-like [K11599]
- POMP (118624665): proteasome maturation protein [K11599]
- IFNG (118624687): interferon gamma [K04687]
- PSMD1 (118625194): 26S proteasome non-ATPase regulatory subunit 1 isoform X1 [K03032]
- PSMA3 (118625478): proteasome subunit alpha type-3 [K02727; EC 3.4.25.1]
- PSMD14 (118625668): 26S proteasome non-ATPase regulatory subunit 14 isoform X1 [K03030]
- PSMB2 (118626021): proteasome subunit beta type-2 isoform X1 [K02734; EC 3.4.25.1]
- PSMA1 (118627899): proteasome subunit alpha type-1 [K02725; EC 3.4.25.1]
- PSMC3 (118628106): 26S proteasome regulatory subunit 6A [K03065]
- PSME1 (118629596): proteasome activator complex subunit 1 [K06696]
- PSMB7 (118629896): proteasome subunit beta type-7 [K02739; EC 3.4.25.1]
- 118630441: LOW QUALITY PROTEIN: proteasome activator complex subunit 1-like [K06696]
- PSME4 (118631247): proteasome activator complex subunit 4 isoform X1 [K06699]
- PSMD6 (118633114): 26S proteasome non-ATPase regulatory subunit 6 [K03037]
- PSMC5 (118633737): 26S proteasome regulatory subunit 8 isoform X1 [K03066]
- PSME2 (118633885): proteasome activator complex subunit 2 [K06697]
- PSMB3 (118634210): proteasome subunit beta type-3 [K02735; EC 3.4.25.1]
- PSMB6 (118634297): proteasome subunit beta type-6 [K02738; EC 3.4.25.1]
- PSME3 (118634459): proteasome activator complex subunit 3 isoform X1 [K06698]
- PSMD11 (118634574): 26S proteasome non-ATPase regulatory subunit 11 [K03036]
- PSMD3 (118634718): 26S proteasome non-ATPase regulatory subunit 3 [K03033]
- PSMD12 (118634946): 26S proteasome non-ATPase regulatory subunit 12 [K03035]
- PSMA6 (118636710): proteasome subunit alpha type-6 isoform X1 [K02730; EC 3.4.25.1]
- PSMC1 (118636800): 26S proteasome regulatory subunit 4 [K03062]
- PSMD4 (118636955): 26S proteasome non-ATPase regulatory subunit 4 isoform X1 [K03029]
- PSMB4 (118636959): proteasome subunit beta type-4 [K02736; EC 3.4.25.1]
- 118637314: proteasome subunit beta type-3-like [K02735; EC 3.4.25.1]
- PSMA5 (118637325): proteasome subunit alpha type-5 [K02729; EC 3.4.25.1]
- PSMC4 (118638481): 26S proteasome regulatory subunit 6B [K03063]
- PSMD8 (118638522): 26S proteasome non-ATPase regulatory subunit 8 [K03031]
- PSMB10 (118638527): proteasome subunit beta type-10 isoform X1 [K02733; EC 3.4.25.1]
- PSMD7 (118639413): 26S proteasome non-ATPase regulatory subunit 7 [K03038]
- PSMD9 (118639810): 26S proteasome non-ATPase regulatory subunit 9 [K06693]
- PSMA4 (118640996): proteasome subunit alpha type-4 [K02728; EC 3.4.25.1]
- PSMC6 (118641521): 26S proteasome regulatory subunit 10B isoform X1 [K03064]
- PSMD13 (118643121): 26S proteasome non-ATPase regulatory subunit 13 [K03039]

[Related pathways]
- Ubiquitin mediated proteolysis
